Organism: Beta vulgaris subsp. vulgaris
Source: MapMan bin assignment (MapMan store resource 534)

Genes assigned to this bin (1):
- bv9_221280_cugg

MapMan bin: Protein translocation > peroxisome > importomer translocation system > receptor polyubiquitination system > component Pex2
Identifier: 23.4.1.4.1
Parent bin: Protein translocation > peroxisome > importomer translocation system > receptor polyubiquitination system
